A0A8I6AQ54
Organism: Rattus norvegicus (translated from human by orthology)
Evidence: text mining, prediction, high-throughput screens or automatic expansion of pathway diagrams; not curated as such by hand
Identifier: A0A8I6AQ54

Text-mined or predicted regulation:
1. Transcription factors without a cited paper, each regulates transcription of A0A8I6AQ54: Nrif1, Setdb1 [ReMap, DoRothEA confidence D]